# Two-component system - Leucobacter insecticola
KEGG pathway lins02020
Organism: Leucobacter insecticola (Prokaryotes > Bacteria > Actinomycetota > Leucobacter)
Projected from a reference pathway through KEGG orthologs, so not all of it need apply to this organism.
Class: Environmental Information Processing > Signal transduction

## Interactions and regulation (reference wiring, genes placed by orthology)
Orthophosphate is linked to G7067_00535 [senX3] (relation type not given).
G7067_00535 [senX3] activates G7067_00540 [regX3] by phosphorylation.
G7067_00540 [regX3] induces expression of G7067_00130 [pstS] and G7067_00535 [senX3].
G7067_11640 [desK] activates G7067_04430 [desR] by phosphorylation.
G7067_04830 [mtrB] activates G7067_04825 [mtrA] by phosphorylation.
G7067_04825 [mtrA] induces expression of dnaA.

## Genes
G7067_13430: response regulator transcription factor [K07658]
G7067_00535: histidine kinase [K07768; EC 2.7.13.3]
G7067_00540: response regulator transcription factor [K07776]
G7067_00130: phosphate ABC transporter substrate-binding protein PstS [K02040]
kdpA (G7067_10450): potassium-transporting ATPase subunit KdpA [K01546]
kdpB (G7067_10455): potassium-transporting ATPase subunit KdpB [K01547; EC 7.2.2.6]
kdpC (G7067_10460): potassium-transporting ATPase subunit KdpC [K01548]
G7067_01845: tripartite tricarboxylate transporter permease [K07793]
G7067_01840: tripartite tricarboxylate transporter TctB family protein [K07794]
G7067_01835: tripartite tricarboxylate transporter substrate binding protein [K07795]
G7067_08880: heme A synthase [K02259; EC 1.17.99.9]
G7067_10920: PDZ domain-containing protein [K08372; EC 3.4.21.-]
G7067_04830: HAMP domain-containing histidine kinase [K07654; EC 2.7.13.3]
G7067_04825: response regulator transcription factor [K07670]
dnaA (G7067_02670): chromosomal replication initiator protein DnaA [K02313]
G7067_08505: metal ABC transporter substrate-binding protein [K11601]
G7067_08495: metal ABC transporter permease [K11602]
G7067_01855: DUF2156 domain-containing protein [K14205; EC 2.3.2.3]
G7067_12935: M15 family metallopeptidase [K07260; EC 3.4.17.14]
G7067_11640: histidine kinase [K07778; EC 2.7.13.3]
G7067_04430: response regulator transcription factor [K07693]
tadA (G7067_00675): Flp pilus assembly complex ATPase component TadA [K02283; EC 7.4.2.8]
G7067_00670: hypothetical protein [K12510]
G7067_12870: glutamine synthetase [K01915; EC 6.3.1.2]
glnA (G7067_09415): type I glutamate--ammonia ligase [K01915; EC 6.3.1.2]
G7067_01765: acetyl-CoA C-acyltransferase [K00626; EC 2.3.1.9]
G7067_13075: cation:dicarboxylase symporter family transporter [K11103]
G7067_01075: TRAP transporter small permease [K11689]
G7067_01065: TRAP transporter large permease subunit [K11690]
G7067_01070: TRAP transporter large permease subunit [K11690]
G7067_09975: cytochrome ubiquinol oxidase subunit I [K00425; EC 7.1.1.7]
cydB (G7067_09970): cytochrome d ubiquinol oxidase subunit II [K00426; EC 7.1.1.7]
G7067_02980: low molecular weight phosphotyrosine protein phosphatase [K25307; EC 3.1.3.48]
wecB (G7067_04670): UDP-N-acetylglucosamine 2-epimerase (non-hydrolyzing) [K01791; EC 5.1.3.14]
